Organism: Thermosipho atlanticus DSM 15807. Proteins placed by automatic annotation (unreviewed entries).

Sub-pathway: D-glyceraldehyde 3-phosphate and acetaldehyde from 2-deoxy-alpha-D-ribose 1-phosphate
Step 2 of 2: deoxyribose-phosphate aldolase (EC 4.1.2.4). Genes: deoC (SAMN02745199_0642, A0A1M5RVG7)
  2-deoxy-D-ribose 5-phosphate = D-glyceraldehyde 3-phosphate + acetaldehyde [RHEA:12821]

Pathway: 2-deoxy-D-ribose 1-phosphate degradation (carbohydrate degradation) in Thermosipho atlanticus DSM 15807.
